Protein biosynthesis > translation initiation > Pre-Initiation Complex (PIC) module > eIF3 mRNA-to-PIC binding complex > component eIF3e
Setaria viridis, MapMan bin assignment (PLAZA 5.0)

Identifier: 17.4.1.3.5
Parent bin: Protein biosynthesis > translation initiation > Pre-Initiation Complex (PIC) module > eIF3 mRNA-to-PIC binding complex

Genes assigned to this bin (2):
- LOC117846080 (eukaryotic translation initiation factor 3 subunit E)
- LOC117845444 (eukaryotic translation initiation factor 3 subunit E)
